Myo-inositol degradation into D-glucuronate in Cuscuta australis

Class: Polyol metabolism. Proteins placed by automatic annotation (unreviewed entries).

Sub-pathway: D-glucuronate from myo-inositol
Step 1 of 1: inositol oxygenase (EC 1.13.99.1). Genes: DM860_008952 (A0A328D9C7), DM860_010699 (A0A328DZS6)
  myo-inositol + O2 = D-glucuronate + H2O + H(+) [RHEA:23696]

Not placed at a step:
Other members. Genes: DM860_000213 (A0A328CZK9)
